1-deoxy-D-xylulose 5-phosphate biosynthesis in Paracoccus jeotgali

Class: Metabolic intermediate biosynthesis. Proteins placed by automatic annotation (unreviewed entries).

Sub-pathway: 1-deoxy-D-xylulose 5-phosphate from D-glyceraldehyde 3-phosphate and pyruvate
Step 1 of 1: 1-deoxy-D-xylulose-5-phosphate synthase (EC 2.2.1.7). Genes: dxs (CYR75_12100, A0A2K9MH27)
  D-glyceraldehyde 3-phosphate + pyruvate + H(+) = 1-deoxy-D-xylulose 5-phosphate + CO2 [RHEA:12605]
